Organism: Durio zibethinus. Proteins placed by automatic annotation (unreviewed entries).

Sub-pathway: (S)-malate from isocitrate
Step 1 of 2: isocitrate lyase (EC 4.1.3.1). Genes: LOC111317563 (A0A6P6BF30)
  D-threo-isocitrate = glyoxylate + succinate [RHEA:13245]
Step 2 of 2: malate synthase (EC 2.3.3.9). Genes: LOC111290419 (A0A6P5YAT9)
  glyoxylate + acetyl-CoA + H2O = (S)-malate + CoA + H(+) [RHEA:18181]

Not placed at a step:
Other members. Genes: LOC111275143 (A0A6P5WIU4)

Pathway: glyoxylate cycle (carbohydrate metabolism) in Durio zibethinus.
